Molybdopterin biosynthesis in Ureibacillus xyleni

Class: Cofactor biosynthesis. Proteins placed by automatic annotation (unreviewed entries).

Member: molybdopterin molybdotransferase (EC 2.10.1.1). Genes: SAMN05880501_102277 (A0A285S0E0)
  adenylyl-molybdopterin + molybdate = Mo-molybdopterin + AMP + H(+) [RHEA:35047]
Member: GTP 3',8-cyclase (EC 4.1.99.22). Genes: moaA (SAMN05880501_102282, A0A285S4M7)
  GTP + AH2 + S-adenosyl-L-methionine = (8S)-3',8-cyclo-7,8-dihydroguanosine 5'-triphosphate + 5'-deoxyadenosine + L-methionine + A + H(+) [RHEA:49576]
Member: cyclic pyranopterin monophosphate synthase (EC 4.6.1.17). Genes: moaC (SAMN05880501_102276, A0A285RZ38)
  (8S)-3',8-cyclo-7,8-dihydroguanosine 5'-triphosphate = cyclic pyranopterin phosphate + diphosphate [RHEA:49580]
Other members. Genes: SAMN05880501_102275 (A0A285S4I2), SAMN05880501_102280 (A0A285S4L7)
